# Chloroalkane and chloroalkene degradation - Spongiibacter nanhainus
KEGG pathway snan00625
Organism: Spongiibacter nanhainus (Prokaryotes > Bacteria > other Gammaproteobacteria > Spongiibacter)
The steps and any description are KEGG's general ones. This genome's genes are matched to them by orthology.
Only part of this genome's gene assignments is listed here.
Class: Metabolism > Xenobiotics biodegradation and metabolism

Reactions:
* 2-Chloroethanol => Chloroacetaldehyde. 2-Chloroethanol + 2 Ferricytochrome c <=> Chloroacetaldehyde + 2 Ferrocytochrome c + 2 H+ (R05285, EC 1.1.2.8). Catalysed by alcohol dehydrogenase (cytochrome c): I6N98_16245, I6N98_16265.
* Chloroacetaldehyde => Chloroacetic acid. Chloroacetaldehyde + NAD+ + H2O <=> Chloroacetic acid + NADH + H+ (R05286, EC 1.2.1.3). Catalysed by aldehyde dehydrogenase (NAD+): I6N98_04880, I6N98_12635, I6N98_12975, I6N98_13140, I6N98_13255, I6N98_15715.
* trans-3-Chloro-2-propene-1-ol => trans-3-Chloroallyl aldehyde. trans-3-Chloro-2-propene-1-ol + NAD+ <=> trans-3-Chloroallyl aldehyde + NADH + H+ (R05233, EC 1.1.1.1). Catalysed by S-(hydroxymethyl)glutathione dehydrogenase / alcohol dehydrogenase: I6N98_16730.
* trans-3-Chloroallyl aldehyde => trans-3-Chloroacrylic acid. trans-3-Chloroallyl aldehyde + H2O <=> trans-3-Chloroacrylic acid + 2 H+ (R05237, EC 1.2.1.3). Catalysed by aldehyde dehydrogenase (NAD+): I6N98_04880, I6N98_12635, I6N98_12975, I6N98_13140, I6N98_13255, I6N98_15715.
* cis-3-Chloro-2-propene-1-ol => cis-3-Chloroallyl aldehyde. cis-3-Chloro-2-propene-1-ol + NAD+ <=> cis-3-Chloroallyl aldehyde + NADH + H+ (R05234, EC 1.1.1.1). Catalysed by S-(hydroxymethyl)glutathione dehydrogenase / alcohol dehydrogenase: I6N98_16730.
* cis-3-Chloroallyl aldehyde => cis-3-Chloroacrylic acid. cis-3-Chloroallyl aldehyde + H2O <=> cis-3-Chloroacrylic acid + 2 H+ (R05238, EC 1.2.1.3). Catalysed by aldehyde dehydrogenase (NAD+): I6N98_04880, I6N98_12635, I6N98_12975, I6N98_13140, I6N98_13255, I6N98_15715.
